EMBL GEMs Devosia enhydra ATCC 23634: Exchange and demand reactions
Organism: Devosia enhydra ATCC 23634
131 reactions.

Boundary reactions, extracellular space, both ways: D-Glucose; H2O; 2',3'-Cyclic AMP; 2',3'-Cyclic CMP; 2',3'-Cyclic GMP; 2',3'-Cyclic UMP; 2-Dehydro-D-gluconate; H+; 2-Phosphoglycolate; L-Leucine; 3'-AMP; 3'-cmp; 3'-GMP; L-alanine-D-glutamate-meso-2,6-diaminoheptanedioate; 3'-UMP; Chloride; L-alanine-D-glutamate-meso-2,6-diaminoheptanedioate-D-alanine; Dextrin; Acetaldehyde; Acetate; Choline; Phosphate; Ammonium; Agmatine; L-Glutamine; Glycine; L-Arginine; Cys-Gly; Maltose; D Arabinose; Fe3+; L-Lysine; Ornithine; L-Aspartate; Arsenite; Arsenate; Potassium; L-Proline; Methanol; R R 2 3 Butanediol; Butanol; Butyrate (n-C4:0); Benzoate; Calcium; Choline sulfate; Citrate; L-Citrulline; Magnesium; Mn2+; Co2+; Zinc; Succinate; Formate; Oxalate; CO2; Cu2+; Cu+; O2; L-Glutamate; Cytidine; Deoxyribose; D-Galacturonate; Ethanol; H2; Fe2+; Enterochelin; Fe-enterobactin; Ferulate; Folate; D-Fructose; D-Fructuronate; Fumarate; D-Galactose; L-Galactonate; D-Galactonate; D Galactarate; D-Galactarate; D-Gluconate; D-Glucuronate; Glycerol 3-phosphate; Glycine betaine; Glycolate; Glycerol; Guanosine; Guanine; Hydrogen sulfide; L-Histidine; 4-Hydroxyphenylacetate; Hypoxanthine; Taurine; Indole 3 acetaldehyde; L-Idonate; L-Isoleucine; Lactose; Maltoheptaose; D-Mannose 1-phosphate; L-Methionine; Molybdate; Nitrite; Nitrate; Uridine; Undecaprenyl diphosphate galactose-rhamnose-mannose-abequose-acetyl; Phenylacetaldehyde; Phenylacetic acid; Propionate (n-C3:0); 1-Propanol; L-Prolinylglycine; Putrescine; Pyridoxine; Pyruvate; Sulfate; L-Tyrosine; L-Valine; Ribitol; Spermidine; Urea; D-Ribose; Sulfite; Sulfur; Sucrose; Trans 4 Hydroxycinnamate; Thiamin; Toluene; Trehalose; Thiosulfate.

Boundary reactions, cytosol, leaves the system: 2-Octaprenyl-6-hydroxyphenol; 5'-deoxyribose; Bis-molybdopterin guanine dinucleotide; Heme O; Lipoate (protein bound); Siroheme.